Protoheme biosynthesis in Paractinoplanes abujensis

Class: Porphyrin-containing compound metabolism. Proteins placed by automatic annotation (unreviewed entries).

Member: coproporphyrinogen III oxidase (coproporphyrin-forming) (EC 1.3.3.15). Genes: BKA14_007644 (A0A7W7G808)
  coproporphyrinogen III + 3 O2 = coproporphyrin III + 3 H2O2 [RHEA:43436]
Member: coproporphyrin ferrochelatase (EC 4.99.1.9). Genes: cpfC (BKA14_004280, A0A7W7G2S5)
  Fe-coproporphyrin III + 2 H(+) = coproporphyrin III + Fe(2+) [RHEA:49572]
